Phosphotransferase system (PTS) - Singulisphaera acidiphila
KEGG pathway saci02060
Organism: Singulisphaera acidiphila (Prokaryotes > Bacteria > Planctomycetota > Singulisphaera)
Projected from a reference pathway through KEGG orthologs, so not all of it need apply to this organism.
Class: Environmental Information Processing > Membrane transport

The phosphoenolpyruvate (PEP)-dependent phosphotransferase system (PTS) is a major mechanism used by bacteria for uptake of carbohydrates, particularly hexoses, hexitols, and disaccharides, where the source of energy is from PEP. The PTS consists of two general components, enzyme I (EI) and histidine phosphocarrier protein (HPr), and of membrane-bound sugar specific permeases (enzymes II). Each enzyme II (EII) complex consists of one or two hydrophobic integral membrane domains (domains C and D) and two hydrophilic domains (domains A and B). EII complexes may exist as distinct proteins or as a single multidomain protein. The PTS catalyzes the uptake of carbohydrates and their conversion into their respective phosphoesters during transport. There are four successive phosphoryl transfers in the PTS. Initial autophosphorylation of EI, using PEP as a substrate, is followed by transfer of the phosphoryl group from EI to HPr. EIIA catalyzes the self-phosphoryl transfer from HPr after which the phosphoryl group is transferred to histidine or cysteine residues of EIIB. The sugar is transported through the membrane-bound EIIC and is phosphorylated by the appropriate sugar-specific EIIB.

Interactions and regulation (reference wiring, genes placed by orthology):
* Key: -> activation, -| inhibition, => induced expression, =| repressed expression, --- binding, -+- dissociation, ..> indirect effect, -/- lost interaction, ... state change.
* Sinac_1828 [ptsI]/Sinac_3261 [ptsI] -> Sinac_3262 [ptsH] (phosphorylation)
* Nitrogen is linked to Sinac_2883 [ptsN]/Sinac_3263 [ptsN] (relation type not given)

Genes:
* Sinac_1828: phosphoenolpyruvate-protein phosphotransferase [K08483; EC 2.7.3.9]
* Sinac_3261: phosphoenolpyruvate-protein phosphotransferase [K08483; EC 2.7.3.9]
* Sinac_3262: phosphotransferase system HPr (HPr) family protein [K02784]
* Sinac_2883: DNA-binding protein, excisionase family [K02806; EC 2.7.1.-]
* Sinac_3263: phosphotransferase system mannitol/fructose-specifc IIA component (Ntr-type) [K02806; EC 2.7.1.-]
